Peroxisome - Eubacterium callanderi
KEGG pathway elm04146
Organism: Eubacterium callanderi (Prokaryotes > Bacteria > Clostridia > Eubacterium)
Genes are placed on KEGG's reference pathway by orthology. The organism may not use every step.
Class: Cellular Processes > Transport and catabolism

Genes:
  ELI_1332: hypothetical protein [K01796; EC 5.1.99.4]
  ELI_0971: NTP pyrophosphohydrolases containing a Zn-finger [K03426; EC 3.6.1.22]
  ELI_0863: hypothetical protein [K00803; EC 2.5.1.26]
  ELI_1598: hypothetical protein [K00803; EC 2.5.1.26]
  ELI_2314: hypothetical protein [K00803; EC 2.5.1.26]
  ELI_3030: FAD linked oxidase domain protein [K00803; EC 2.5.1.26]
